ApoE and miR-146 in inflammation and atherosclerosis
Rattus norvegicus pathway, WikiPathways WP3926
This pathway was inferred from Mus musculus pathway "ApoE and miR-146 in inflammation and atherosclerosis", WP3592 revision 89801, with a 90.0% conversion rate.
Classified as: macrophage; monocyte; disease pathway; atherosclerosis

Apolipoprotein E (ApoE) enhances purine-rich PU-box-binding protein 1 (PU.1)-dependent miR-146a transcription to suppress nuclear factor-κB (NF-κB)-driven monocyte and macrophage activation and thereby inflammation and atherosclerosis.

Environmental ligands of toll-like receptors (TLRs), including lipopolysaccharide (LPS) and oxidized low-density lipoprotein (oxLDL), caused by hyperlipidemia provoke inflammatory signaling in monocytes and macrophages resulting in NF-κB activation. Gene transcription from NF-κB activity results in the production of inflammatory mediators, including proatherogenic cytokines. It also results in the production of primary miR-146a (pri-miR-146a) that is subsequently processed into mature miR-146a that silences the expression of key TLR-adaptor molecules interleukin-1 receptor-associated kinase 1 (IRAK1) and TNF receptor-associated factor 6 (TRAF6). The production of miR-146a thereby serves as a regulatory feedback loop to suppress NF-κB activity and resolve inflammation. Findings from our study identified that cellular apoE expression contributes to amplify this regulatory feedback loop by increasing PU.1-dependent transcription of pri-miR-146a and thereby mature miR-146a production.

Proteins on this pathway have targeted assays available via the CPTAC Assay Portal.

Interactions:
- Lipopolysaccharide binds Tlr4
- Tlr4 binds (Irak1, Traf6)
- (Irak1, Traf6) leads to Rela {P}
- ox-LDL binds Tlr2
- Tlr2 binds (Irak1, Traf6)
- HDL leads to HDL (promoted by Apoe; PMID 30101215)
- Apoe leads to Spi1
- Spi1 -> pri-miR-146a (transcription/translation)
- pri-miR-146a is converted to pre-miR-146a [nucleus]
- pre-miR-146a [nucleus] is converted to pre-miR-146a
- pre-miR-146a is converted to MIR146A
- MIR146A inhibits (Irak1, Traf6)
- (Nfkb2, Rela {P}) is converted to (Rela {P}, Nfkb2)
- (Rela {P}, Nfkb2) -> Cytokine genes [nucleus] (transcription/translation)
- (Rela {P}, Nfkb2) -> pri-miR-146a (transcription/translation)
- Cytokine genes [nucleus] leads to Monocyte and macrophage activation [nucleus]

Genes and proteins (9): Nfkb2, Apoe, Rela, Mir146a, Spi1, Irak1, Tlr4, Traf6, Tlr2

Metabolites: Lipopolysaccharide (CHEBI:16412), HDL (CHEBI:39025), ox-LDL (CHEBI:60151)

Diagram labels: Nucleus
References:
- Li K et al. (2015) Apolipoprotein E enhances microRNA-146a in monocytes and macrophages to suppress nuclear factor-κB-driven inflammation and atherosclerosis. Circ Res. PMID 25904598
- Raffai RL (2018) MicroRNA-146a& hematopoiesis: friend or foe in atherosclerosis. Noncoding RNA Investig. PMID 30101215